A KEGG organism pathway
Organism: Actinomyces oris (Prokaryotes > Bacteria > Actinomycetota > Actinomyces)
Derived from the reference map by orthology, which does not show that the pathway is active here.

## Reactions
- Digalactosylceramide => Galactosylceramide. Digalactosylceramide + H2O <=> Galactosylceramide + D-Galactose (R04019, EC 3.2.1.22). Catalysed by alpha-galactosidase: AXE84_05110.
- GM4 => Galactosylceramide. Galactosylceramide + N-Acetylneuraminate <=> GM4 + H2O (R04018, EC 3.2.1.18). Catalysed by sialidase-1: AXE84_08015, AXE84_02820.
- alpha-D-Galactosyl-(1->4)-beta-D-galactosyl-(1->4)-beta-D-glucosyl-(1<->1)-ceramide => Lactosylceramide. alpha-D-Galactosyl-(1->4)-beta-D-galactosyl-(1->4)-beta-D-glucosyl-(1<->1)-ceramide + H2O <=> D-Galactose + Lactosylceramide (R03618, EC 3.2.1.22). Catalysed by alpha-galactosidase: AXE84_05110.
- GM3 => Lactosylceramide. Lactosylceramide + N-Acetylneuraminate <=> GM3 + H2O (R03491, EC 3.2.1.18). Catalysed by sialidase-1: AXE84_08015, AXE84_02820.

This pathway is Sphingolipid metabolism - Actinomyces oris.
KEGG pathway aos00600
Class: Metabolism > Lipid metabolism
